A KEGG organism pathway
Organism: Pandoraea faecigallinarum (Prokaryotes > Bacteria > Betaproteobacteria > Pandoraea)
Genes are placed on KEGG's reference pathway by orthology. The organism may not use every step.

Reaction sequence 1:
1) Pyruvate + Thiamin diphosphate => 2-(alpha-Hydroxyethyl)thiamine diphosphate. Pyruvate + Thiamin diphosphate <=> 2-(alpha-Hydroxyethyl)thiamine diphosphate + CO2 (R00014, EC 1.2.4.1). Catalysed by pyruvate dehydrogenase E1 component: AB870_07560, AB870_20500.
2) 2-(alpha-Hydroxyethyl)thiamine diphosphate + Enzyme N6-(lipoyl)lysine <=> [Dihydrolipoyllysine-residue acetyltransferase] S-acetyldihydrolipoyllysine + Thiamin diphosphate (R03270, EC 1.2.4.1). Catalysed by pyruvate dehydrogenase E1 component: AB870_07560, AB870_20500.
3) [Dihydrolipoyllysine-residue acetyltransferase] S-acetyldihydrolipoyllysine => Acetyl-CoA + Enzyme N6-(dihydrolipoyl)lysine. Acetyl-CoA + Enzyme N6-(dihydrolipoyl)lysine <=> CoA + [Dihydrolipoyllysine-residue acetyltransferase] S-acetyldihydrolipoyllysine (R02569, EC 2.3.1.12). Catalysed by pyruvate dehydrogenase E2 component (dihydrolipoyllysine-residue acetyltransferase): AB870_20505.
* Alternative to steps 1-3: Pyruvate => Acetyl-CoA. Pyruvate + CoA + NAD+ <=> Acetyl-CoA + CO2 + NADH + H+ (R00209, EC 1.2.1.104). Catalysed by pyruvate dehydrogenase E1 component: AB870_07560, AB870_20500; dihydrolipoyl dehydrogenase: AB870_01425, AB870_20515; pyruvate dehydrogenase E2 component (dihydrolipoyllysine-residue acetyltransferase): AB870_20505.
4) Enzyme N6-(dihydrolipoyl)lysine <=> Enzyme N6-(lipoyl)lysine. Enzyme N6-(dihydrolipoyl)lysine + NAD+ <=> Enzyme N6-(lipoyl)lysine + NADH + H+ (R07618, EC 1.8.1.4). Catalysed by dihydrolipoyl dehydrogenase: AB870_01425, AB870_20515.

Reaction sequence 2:
1) Octanoyl-[acp] => [Lipoyl-carrier protein E2]-N6-octanoyl-L-lysine. Octanoyl-[acp] + Lipoyl-carrier protein E2 <=> [Lipoyl-carrier protein E2]-N6-octanoyl-L-lysine + Acyl-carrier protein (R12427, EC 2.3.1.181). Catalysed by lipoyl(octanoyl) transferase: AB870_13690.
2) [Lipoyl-carrier protein E2]-N6-octanoyl-L-lysine => Enzyme N6-(dihydrolipoyl)lysine. [Lipoyl-carrier protein E2]-N6-octanoyl-L-lysine + [Fe-S] cluster scaffold protein carrying a [4Fe-4S]2+ cluster + 2 S-Adenosyl-L-methionine + 2 Reduced [2Fe-2S] ferredoxin + 8 H+ <=> Enzyme N6-(dihydrolipoyl)lysine + [Fe-S] cluster scaffold protein + 2 Hydrogen sulfide + 4 Fe2+ + 2 L-Methionine + 2 5'-Deoxyadenosine + 2 Oxidized [2Fe-2S] ferredoxin (R12423, EC 2.8.1.8). Catalysed by lipoyl synthase: AB870_13695.
3) From the substrate of step 1: Octanoyl-[acp] => [Glycine cleavage system H]-N6-octanoyl-L-lysine. Octanoyl-[acp] + Glycine cleavage system H <=> [Glycine cleavage system H]-N6-octanoyl-L-lysine + Acyl-carrier protein (R12428, EC 2.3.1.181). Catalysed by lipoyl(octanoyl) transferase: AB870_13690.
4) [Glycine cleavage system H]-N6-octanoyl-L-lysine => Dihydrolipoylprotein. [Glycine cleavage system H]-N6-octanoyl-L-lysine + [Fe-S] cluster scaffold protein carrying a [4Fe-4S]2+ cluster + 2 S-Adenosyl-L-methionine + 2 Reduced [2Fe-2S] ferredoxin + 8 H+ <=> Dihydrolipoylprotein + [Fe-S] cluster scaffold protein + 2 Hydrogen sulfide + 4 Fe2+ + 2 L-Methionine + 2 5'-Deoxyadenosine + 2 Oxidized [2Fe-2S] ferredoxin (R12424, EC 2.8.1.8). Catalysed by lipoyl synthase: AB870_13695.

Reaction sequence 3:
1) Glycine + Lipoylprotein <=> [Protein]-S8-aminomethyldihydrolipoyllysine + CO2 (R03425, EC 1.4.4.2). Catalysed by glycine cleavage system P protein (glycine dehydrogenase): AB870_10680.
2) [Protein]-S8-aminomethyldihydrolipoyllysine + Tetrahydrofolate <=> Dihydrolipoylprotein + 5,10-Methylenetetrahydrofolate + Ammonia (R04125, EC 2.1.2.10). Catalysed by glycine cleavage system T protein (aminomethyltransferase): AB870_10690.
3) Dihydrolipoylprotein <=> Lipoylprotein. Dihydrolipoylprotein + NAD+ <=> Lipoylprotein + NADH + H+ (R03815, EC 1.8.1.4). Catalysed by dihydrolipoyl dehydrogenase: AB870_01425, AB870_20515.
4) From the substrate of step 2: Glycine + Tetrahydrofolate => Ammonia + 5,10-Methylenetetrahydrofolate. Glycine + Tetrahydrofolate + NAD+ <=> 5,10-Methylenetetrahydrofolate + Ammonia + CO2 + NADH + H+ (R01221, EC 1.4.1.27). Catalysed by glycine cleavage system P protein (glycine dehydrogenase): AB870_10680; dihydrolipoyl dehydrogenase: AB870_01425, AB870_20515; glycine cleavage system T protein (aminomethyltransferase): AB870_10690; glycine cleavage system H protein: AB870_10685.

Further reactions:
* 2-Oxoglutarate + Thiamin diphosphate => 3-Carboxy-1-hydroxypropyl-ThPP. 2-Oxoglutarate + Thiamin diphosphate <=> 3-Carboxy-1-hydroxypropyl-ThPP + CO2 (R00621, EC 1.2.4.2). Catalysed by 2-oxoglutarate dehydrogenase E1 component: AB870_01435.
* 3-Carboxy-1-hydroxypropyl-ThPP + Enzyme N6-(lipoyl)lysine <=> [Dihydrolipoyllysine-residue succinyltransferase] S-succinyldihydrolipoyllysine + Thiamin diphosphate (R03316, EC 1.2.4.2). Catalysed by 2-oxoglutarate dehydrogenase E1 component: AB870_01435.
* [Dihydrolipoyllysine-residue succinyltransferase] S-glutaryldihydrolipoyllysine => Enzyme N6-(dihydrolipoyl)lysine + Glutaryl-CoA. Glutaryl-CoA + Enzyme N6-(dihydrolipoyl)lysine <=> CoA + [Dihydrolipoyllysine-residue succinyltransferase] S-glutaryldihydrolipoyllysine (R02571, EC 2.3.1.61). Catalysed by 2-oxoglutarate dehydrogenase E2 component (dihydrolipoamide succinyltransferase): AB870_01430.
* [Dihydrolipoyllysine-residue succinyltransferase] S-succinyldihydrolipoyllysine => Succinyl-CoA + Enzyme N6-(dihydrolipoyl)lysine. Succinyl-CoA + Enzyme N6-(dihydrolipoyl)lysine <=> CoA + [Dihydrolipoyllysine-residue succinyltransferase] S-succinyldihydrolipoyllysine (R02570, EC 2.3.1.61). Catalysed by 2-oxoglutarate dehydrogenase E2 component (dihydrolipoamide succinyltransferase): AB870_01430.

Compounds on the reference map, across all species:
CO2; Ammonia; Pyruvate; Acetyl-CoA; 2-Oxoglutarate; Glycine; Thiamin diphosphate; Succinyl-CoA; Tetrahydrofolate; 3-Methyl-2-oxobutanoic acid; 5,10-Methylenetetrahydrofolate; 4-Methyl-2-oxopentanoate; 2-Oxoadipate; Glutaryl-CoA; 2-Methylpropanoyl-CoA; (S)-3-Methyl-2-oxopentanoic acid; [Protein]-S8-aminomethyldihydrolipoyllysine; Octanoyl-CoA; Lipoylprotein; Dihydrolipoate; 3-Methylbutanoyl-CoA; Dihydrolipoylprotein; 2-(alpha-Hydroxyethyl)thiamine diphosphate; 3-Carboxy-1-hydroxypropyl-ThPP; Octanoyl-[acp]; [Dihydrolipoyllysine-residue succinyltransferase] S-glutaryldihydrolipoyllysine; Octanoic acid; Enzyme N6-(lipoyl)lysine; Enzyme N6-(dihydrolipoyl)lysine; 3-Methyl-1-hydroxybutyl-ThPP; [Dihydrolipoyllysine-residue (2-methylpropanoyl)transferase] S-(3-methylbutanoyl)dihydrolipoyllysine; 2-Methyl-1-hydroxypropyl-ThPP; [Dihydrolipoyllysine-residue (2-methylpropanoyl)transferase] S-(2-methylpropanoyl)dihydrolipoyllysine; 2-Methyl-1-hydroxybutyl-ThPP; [Dihydrolipoyllysine-residue (2-methylpropanoyl)transferase] S-(2-methylbutanoyl)dihydrolipoyllysine; (S)-2-Methylbutanoyl-CoA; Lipoyl-AMP; (R)-Lipoate; [Dihydrolipoyllysine-residue succinyltransferase] S-succinyldihydrolipoyllysine; [Dihydrolipoyllysine-residue acetyltransferase] S-acetyldihydrolipoyllysine; [Glycine cleavage system H]-N6-octanoyl-L-lysine; [Lipoyl-carrier protein E2]-N6-octanoyl-L-lysine; Dihydrolipoyl-AMP; 4-Carboxy-1-hydroxybutyryl-ThPP

This pathway is Lipoic acid metabolism - Pandoraea faecigallinarum.
KEGG pathway pfg00785
Class: Metabolism > Metabolism of cofactors and vitamins

Modules complete in this genome:
* Glycine cleavage system (M00621)
* Pyruvate oxidation, pyruvate => acetyl-CoA (M00307)
* Lipoic acid biosynthesis, plants and bacteria, octanoyl-ACP => dihydrolipoyl-E2/H (M00881)

Related pathways:
* Citrate cycle (TCA cycle); Fatty acid biosynthesis; Glycine, serine and threonine metabolism; Valine, leucine and isoleucine degradation; Lysine degradation; Pyruvate metabolism
